Chlorella Ohadii GEM (fayazsoleymani/c_ohadii_GEM), a genome-scale metabolic model of Chlorella ohadii: subsystems with one or two reactions (part 6 of 7)

- coenzyme A + 4-coumarate + ATP => AMP + (E)-4-coumaroyl-CoA + diphosphate in the cytoplasm. 4-coumarate coenzyme A ligase;4-coumarate:CoA ligase;4-coumarate-CoA ligase;4-coumaroyl-CoA synthetase;4-coumarate--CoA ligase (EC 6.2.1.12), encoded by KAI7840018.1 or KAI7843602.1 or KAI7846029.1 or KAI7843215.1.
Subsystem: phaselate biosynthesis

- coenzyme A + 4-coumarate + ATP => AMP + (E)-4-coumaroyl-CoA + diphosphate in the cytoplasm. 4-coumarate coenzyme A ligase;4-coumarate:CoA ligase;4-coumarate-CoA ligase;4-coumaroyl-CoA synthetase;4-coumarate--CoA ligase (EC 6.2.1.12), encoded by KAI7840018.1 or KAI7843602.1 or KAI7846029.1 or KAI7843215.1.
Subsystem: rosmarinic acid biosynthesis I

- coenzyme A + 4-coumarate + ATP => AMP + (E)-4-coumaroyl-CoA + diphosphate in the cytoplasm. 4-coumarate coenzyme A ligase;4-coumarate:CoA ligase;4-coumarate-CoA ligase;4-coumaroyl-CoA synthetase;4-coumarate--CoA ligase (EC 6.2.1.12), encoded by KAI7840018.1 or KAI7843602.1 or KAI7846029.1 or KAI7843215.1.
Subsystem: umbelliferone biosynthesis

- H+ + L-cysteate => CO2 + taurine in the cytoplasm. cysteate decarboxylase (EC 4.1.1.122), encoded by KAI7839398.1 or KAI7843098.1.
- 3-sulfino-L-alanine + H+ => CO2 + hypotaurine in the cytoplasm. cysteine sulfinic acid decarboxylase;sulfinoalanine decarboxylase (EC 4.1.1.29), encoded by KAI7839398.1 or KAI7843098.1.
Subsystem: taurine biosynthesis I

- glycerone phosphate + D-erythrose 4-phosphate => D-sedoheptulose 1,7-bisphosphate in the chloroplast. sedoheptulose-1,7-bisphosphate aldolase;sedoheptulose bisphosphate aldolase (EC 4.1.2.13), encoded by KAI7840511.1 or KAI7838013.1 or KAI7844816.1 or KAI7838012.1 or KAI7840764.1.
Subsystem: sedoheptulose bisphosphate bypass

- methanethiol + oxygen + H2O => formaldehyde + hydrogen sulfide + hydrogen peroxide in the cytoplasm. methanthiol oxidase (EC 1.8.3.4), encoded by KAI7843671.1.
Subsystem: dimethyl sulfide degradation I

- 2-oxoadipate + coenzyme A + NAD+ => CO2 + glutaryl-CoA + NADH in the cytoplasm. 2-oxoadipate dehydrogenase (EC 1.2.1.105), encoded by (KAI7835395.1 and KAI7839906.1 and KAI7843659.1 and KAI7843660.1) or KAI7838140.1.
Subsystem: 2-amino-3-carboxymuconate semialdehyde degradation to glutaryl-CoA

- 2-oxoadipate + coenzyme A + NAD+ => CO2 + glutaryl-CoA + NADH in the cytoplasm. 2-oxoadipate dehydrogenase (EC 1.2.1.105), encoded by (KAI7835395.1 and KAI7839906.1 and KAI7843659.1 and KAI7843660.1) or KAI7838140.1.
- L-pipecolate + oxygen => 1-piperideine 6-carboxylate + hydrogen peroxide + H+ in the cytoplasm. L-pipecolate oxidase (EC 1.5.3.7), encoded by KAI7842984.1.
Subsystem: L-lysine degradation II (L-pipecolate pathway)

- 2-oxoadipate + coenzyme A + NAD+ => CO2 + glutaryl-CoA + NADH in the cytoplasm. 2-oxoadipate dehydrogenase (EC 1.2.1.105), encoded by (KAI7835395.1 and KAI7839906.1 and KAI7843659.1 and KAI7843660.1) or KAI7838140.1.
Subsystem: L-lysine degradation XI (mammalian)

- coenzyme A + trans-caffeate + ATP => AMP + (E)-caffeoyl-CoA + diphosphate in the cytoplasm. trans-caffeate--CoA ligase;trans-caffeate coenzyme A ligase;trans-caffeate:CoA ligase;caffeate-CoA ligase;caffeoyl-CoA synthetase (EC 6.2.1.12), encoded by KAI7840018.1 or KAI7843602.1 or KAI7846029.1 or KAI7843215.1.
Subsystem: caffeoylglucarate biosynthesis

- coenzyme A + trans-caffeate + ATP => AMP + (E)-caffeoyl-CoA + diphosphate in the cytoplasm. trans-caffeate--CoA ligase;trans-caffeate coenzyme A ligase;trans-caffeate:CoA ligase;caffeate-CoA ligase;caffeoyl-CoA synthetase (EC 6.2.1.12), encoded by KAI7840018.1 or KAI7843602.1 or KAI7846029.1 or KAI7843215.1.
Subsystem: trans-caffeate degradation (aerobic)

- S-adenosyl-L-methionine + O-phosphoethanolamine => S-adenosyl-L-homocysteine + N-methylethanolamine phosphate + H+ in the cytoplasm. phosphoethanolamine N-methyltransferase;S-adenosyl-L-methionine:ethanolamine-phosphate N-methyltransferase (EC 2.1.1.103), encoded by KAI7837993.1.
Subsystem: phosphatidylcholine biosynthesis III

- S-adenosyl-L-methionine + O-phosphoethanolamine => S-adenosyl-L-homocysteine + N-methylethanolamine phosphate + H+ in the cytoplasm. phosphoethanolamine N-methyltransferase;S-adenosyl-L-methionine:ethanolamine-phosphate N-methyltransferase (EC 2.1.1.103), encoded by KAI7837993.1.
- N-methylethanolamine phosphate + S-adenosyl-L-methionine => S-adenosyl-L-homocysteine + N-dimethylethanolamine phosphate + H+ in the cytoplasm. S-adenosyl-L-methionine:N-methylethanolamine-phosphate N-methyltransferase;N-methylphosphoethanolamine N-methyltransferase (EC 2.1.1.103), encoded by KAI7837993.1.
Subsystem: phosphatidylcholine biosynthesis IV

- H+ + L-1-PHOSPHATIDYL-SERINE => CO2 + L-1-PHOSPHATIDYL-ETHANOLAMINE in the mitochondrion. phosphatidylserine decarboxylase (EC 4.1.1.65), encoded by KAI7845327.1 or KAI7845326.1.
Subsystem: phosphatidylserine and phosphatidylethanolamine biosynthesis I

- 2 geranylgeranyl diphosphate => prephytoene diphosphate + diphosphate in the mitochondrion. Geranylgeranyl-diphosphate:geranylgeranyl-diphosphate, encoded by KAI7840748.1.
Subsystem: lycopadiene biosynthesis

- L-dopa + H+ => CO2 + dopamine in the cytoplasm. dopa decarboxylase (EC 4.1.1.28), encoded by KAI7835366.1 or KAI7846406.1.
- 3-methoxytyramine + betalamate => betaxanthin + H2O + H+ in the cytoplasm. R08831, no gene assigned.
Subsystem: betaxanthin biosynthesis

- L-dopa + H+ => CO2 + dopamine in the cytoplasm. dopa decarboxylase (EC 4.1.1.28), encoded by KAI7835366.1 or KAI7846406.1.
- betalamate + dopamine => miraxanthin V + H2O + H+ in the cytoplasm. R08835, no gene assigned.
Subsystem: betaxanthin biosynthesis (via dopamine)

- L-dopa + H+ => CO2 + dopamine in the cytoplasm. dopa decarboxylase (EC 4.1.1.28), encoded by KAI7835366.1 or KAI7846406.1.
- 5678-TETRAHYDROPTERIDINE + oxygen + L-tyrosine => 4a-Hydroxytetrahydroopteridines + L-dopa in the mitochondrion. tyrosine 3-monooxygenase (EC 1.14.16.2), encoded by KAI7840231.1.
Subsystem: catecholamine biosynthesis

- histamine + oxygen + H2O => ammonium + hydrogen peroxide + imidazole acetaldehyde in the cytoplasm. histaminase;histamine oxidase (EC 1.4.3.22), encoded by KAI7844054.1.
- imidazole acetaldehyde + NAD+ + H2O => 4-imidazoleacetate + NADH + 2 H+ in the cytoplasm. imidazole acetaldehyde reductase (EC 1.2.1.3), encoded by KAI7838277.1 or KAI7843054.1 or KAI7843680.1 or KAI7845087.1.
Subsystem: histamine degradation

- coenzyme A + ferulate + ATP => AMP + feruloyl-CoA + diphosphate in the cytoplasm. ferulate coenzyme A ligase;feruloyl-CoA synthetase (EC 6.2.1.34), encoded by KAI7840018.1 or KAI7843602.1 or KAI7846029.1 or KAI7843215.1.
Subsystem: ferulate degradation

- L-pipecolate + oxygen => 1-piperideine 6-carboxylate + hydrogen peroxide + H+ in the cytoplasm. L-pipecolate oxidase (EC 1.5.3.7), encoded by KAI7842984.1.
Subsystem: L-lysine degradation V

- coenzyme A + cinnamate + ATP => AMP + cinnamoyl-CoA + diphosphate in the cytoplasm. cinnamate:CoA ligase;trans-cinnamate:CoA ligase, encoded by KAI7840018.1 or KAI7843602.1 or KAI7846029.1 or KAI7843215.1.
Subsystem: cinnamoyl-CoA biosynthesis

- (R)-amygdalin + H2O => (R)-prunasin + Glucopyranose in the cytoplasm. amygdalin hydrolase (EC 3.2.1.117), encoded by KAI7837513.1 or KAI7841512.1 or KAI7841916.1 or KAI7839664.1 or KAI7836464.1 or KAI7836814.1.
- (R)-prunasin + H2O => (R)-mandelonitrile + Glucopyranose in the cytoplasm. prunasin hydrolase (EC 3.2.1.118), encoded by KAI7837513.1 or KAI7841512.1 or KAI7841916.1 or KAI7839664.1 or KAI7836464.1 or KAI7836814.1.
Subsystem: amygdalin and prunasin degradation

- (indol-3-yl)acetaldehyde + oxygen + H2O => hydrogen peroxide + (indol-3-yl)acetate + H+ in the cytoplasm. (indol-3-yl)acetaldehyde:oxygen oxidoreductase;indole-3-acetaldehyde oxidase (EC 1.2.3.7), encoded by KAI7844612.1.
Subsystem: indole-3-acetate biosynthesis VI (bacteria)

- 2-DEOXYRIBOSE + ATP => DEOXY-RIBOSE-5P + H+ + ADP in the cytoplasm. deoxyribokinase (EC 2.7.1.229), encoded by KAI7836988.1 or KAI7841580.1.
- coenzyme A + NAD+ + Acetaldehyde => acetyl-CoA + NADH + H+ in the cytoplasm. acylating aldehyde dehydrogenase;acetaldehyde dehydrogenase;acetaldehyde dehydrogenase (acetylating);acetaldehyde dehydrogenase (acylating) (EC 1.2.1.10), encoded by KAI7843832.1. Closed in the default model.
Subsystem: 2-deoxy-D-ribose degradation I

- Oleoyl-ACPs + H2O => Acyl-carrier protein + H+ + oleate in the cytoplasm. S-acyl fatty acid synthase thioesterase, medium chain (EC 3.1.2.14), encoded by KAI7839418.1.
- 2 Reduced-ferredoxins + 2 H+ + oxygen + Stearoyl-ACPs => 2 Oxidized-ferredoxins + 2 H2O + Oleoyl-ACPs in the thylakoidPlastid. stearoyl-[acyl-carrier-protein] 9-desaturase;palmytoyl-[acp] 9-desaturase_thylakoidPlastid (EC 1.14.19.2), encoded by KAI7835365.1 and KAI7842369.1.
Subsystem: oleate biosynthesis I (plants)

- menadione + NADH + H+ => menadiol + NAD+ in the cytoplasm. NADH dehydrogenase (quinone) (EC 1.6.5.9), encoded by KAI7836442.1.
Subsystem: menaquinol-4 biosynthesis II

- 1-O-sinapoyl-beta-D-glucose + choline => Glucopyranose + O-sinapoylcholine in the cytoplasm. sinapoylglucose:choline O-sinapoyltransferase (EC 2.3.1.91), encoded by KAI7836241.1.
Subsystem: sinapate ester biosynthesis

- propane-1,3-diamine + oxygen + H2O => ammonium + hydrogen peroxide + 3-aminopropanal in the cytoplasm. diamine oxidase (EC 1.4.3.22), encoded by KAI7844182.1 or KAI7844054.1.
Subsystem: beta-alanine biosynthesis I

- 4-guanidinobutyramide + H2O => ammonium + 4-guanidinobutanoate in the cytoplasm. guanidinobutyramidase (EC 3.5.1.4), encoded by KAI7836709.1 or KAI7839845.1 or KAI7841639.1.
Subsystem: L-arginine degradation X (arginine monooxygenase pathway)

- (3S)-2,3-epoxy-2,3-dihydrosqualene => lanosterol in the endoplasmicReticulum. lanosterol synthase;2,3-oxidosqualene-lanosterol cyclase (EC 5.4.99.7), encoded by KAI7837939.1.
Subsystem: lanosterol biosynthesis

- 4-trimethylammoniobutanal + NAD+ + H2O => gamma-butyrobetaine + NADH + 2 H+ in the cytoplasm. gamma-trimethylaminobutyraldehyde dehydrogenase;4-trimethylaminobutyraldehyde dehydrogenase (EC 1.2.1.47), encoded by KAI7838277.1 or KAI7843054.1 or KAI7843680.1 or KAI7845087.1.
Subsystem: L-carnitine biosynthesis

- (2R)-homocitrate => cis-homoaconitate + H2O in the mitochondrion. (R)-homocitrate hydro-lyase;(R)-homocitrate dehydratase, encoded by KAI7840319.1.
Subsystem: L-lysine biosynthesis IV

- (2R)-homocitrate => cis-homoaconitate + H2O in the mitochondrion. (R)-homocitrate hydro-lyase;(R)-homocitrate dehydratase, encoded by KAI7840319.1.
Subsystem: coenzyme B biosynthesis

- D-erythro-7,8-dihydroneopterin => 6-(hydroxymethyl)-7,8-dihydropterin + glycolaldehyde in the mitochondrion. dihydroneopterin aldolase;7,8-dihydroneopterin aldolase (EC 4.1.2.25), encoded by KAI7836408.1 and KAI7839512.1.
- 6-(hydroxymethyl)-7,8-dihydropterin + ATP => (7,8-dihydropterin-6-yl)methyl diphosphate + H+ + AMP in the mitochondrion. ATP:2-amino-4-hydroxy-6-hydroxymethyl-7,8-dihydropteridine 6-diphosphotransferase;2-amino-4-hydroxy-6-hydroxymethyldihydropteridine pyrophosphokinase;2-amino-4-hydroxy-6-hydroxymethyldihydropteridine diphosphokinase;6-hydroxymethyl-7,8-dihydropterin pyrophosphokinase (EC 2.7.6.3), encoded by KAI7839512.1.
Subsystem: 6-hydroxymethyl-dihydropterin diphosphate biosynthesis II (Methanocaldococcus)

- 6-(hydroxymethyl)-7,8-dihydropterin + ATP => (7,8-dihydropterin-6-yl)methyl diphosphate + H+ + AMP in the mitochondrion. ATP:2-amino-4-hydroxy-6-hydroxymethyl-7,8-dihydropteridine 6-diphosphotransferase;2-amino-4-hydroxy-6-hydroxymethyldihydropteridine pyrophosphokinase;2-amino-4-hydroxy-6-hydroxymethyldihydropteridine diphosphokinase;6-hydroxymethyl-7,8-dihydropterin pyrophosphokinase (EC 2.7.6.3), encoded by KAI7839512.1.
Subsystem: 6-hydroxymethyl-dihydropterin diphosphate biosynthesis IV (Plasmodium)

- 6-(hydroxymethyl)-7,8-dihydropterin + ATP => (7,8-dihydropterin-6-yl)methyl diphosphate + H+ + AMP in the mitochondrion. ATP:2-amino-4-hydroxy-6-hydroxymethyl-7,8-dihydropteridine 6-diphosphotransferase;2-amino-4-hydroxy-6-hydroxymethyldihydropteridine pyrophosphokinase;2-amino-4-hydroxy-6-hydroxymethyldihydropteridine diphosphokinase;6-hydroxymethyl-7,8-dihydropterin pyrophosphokinase (EC 2.7.6.3), encoded by KAI7839512.1.
Subsystem: 6-hydroxymethyl-dihydropterin diphosphate biosynthesis V (Pyrococcus)

- epsilon-caprolactone + H2O => 6-hydroxyhexanoate + H+ in the cytoplasm. 6-hexanolide hydrolase, encoded by KAI7843164.1.
Subsystem: cyclohexanol degradation

- cis-dienelactone + H2O => 2-maleylacetate + H+ in the mitochondrion. cis-dienelactone hydrolase (EC 3.1.1.45), encoded by KAI7843793.1.
Subsystem: 3-chlorocatechol degradation II (ortho)

- cis-dienelactone + H2O => 2-maleylacetate + H+ in the mitochondrion. cis-dienelactone hydrolase (EC 3.1.1.45), encoded by KAI7843793.1.
Subsystem: 4-chlorocatechol degradation

- 3-oxopalmitoyl-CoA + coenzyme A => acetyl-CoA + myristoyl-CoA in the cytoplasm. myristoyl-CoA:acetylCoA C-myristoyltransferase (EC 2.3.1.155), encoded by KAI7842236.1 or KAI7840879.1 or KAI7843663.1 or KAI7843662.1 or KAI7840880.1.
- (2E)-hexadecenoyl-CoA + H2O => (S)-3-hydroxyhexadecanoyl-CoA in the cytoplasm. (E)-hexadec-2-enoyl-CoA hydratase (EC 4.2.1.17), encoded by KAI7838795.1 or KAI7835999.1 or KAI7838571.1.
Subsystem: Spodoptera littoralis pheromone biosynthesis

- (6R)-6-pyruvoyl-5,6,7,8-tetrahydropterin + NADPH + H+ => (6R)-6-lactoyl-5,6,7,8-tetrahydropterin + NADP+ in the cytoplasm. 6-pyruvoyltetrahydropterin 2'-reductase (EC 1.1.1.220), encoded by KAI7845264.1 or KAI7845401.1 or KAI7840058.1 or KAI7845228.1 or KAI7844205.1.
Subsystem: erythro-tetrahydrobiopterin biosynthesis I

- (6R)-6-pyruvoyl-5,6,7,8-tetrahydropterin + NADPH + H+ => (6R)-6-lactoyl-5,6,7,8-tetrahydropterin + NADP+ in the cytoplasm. 6-pyruvoyltetrahydropterin 2'-reductase (EC 1.1.1.220), encoded by KAI7845264.1 or KAI7845401.1 or KAI7840058.1 or KAI7845228.1 or KAI7844205.1.
Subsystem: erythro-tetrahydrobiopterin biosynthesis II

- (6R)-6-pyruvoyl-5,6,7,8-tetrahydropterin + NADPH + H+ => (6R)-6-lactoyl-5,6,7,8-tetrahydropterin + NADP+ in the cytoplasm. 6-pyruvoyltetrahydropterin 2'-reductase (EC 1.1.1.220), encoded by KAI7845264.1 or KAI7845401.1 or KAI7840058.1 or KAI7845228.1 or KAI7844205.1.
Subsystem: threo-tetrahydrobiopterin biosynthesis

- ATP + lipid A disaccharide (E. coli) => ADP + lipid IVA (E. coli) + H+ in the mitochondrion. tetraacyldisaccharide 4'-kinase (EC 2.7.1.130), encoded by KAI7843434.1.
Subsystem: lipid IVA biosynthesis (E. coli)

- 3-all trans-hexaprenyl-4,5-dihydroxybenzoate + S-adenosyl-L-methionine => 3-all trans-hexaprenyl-4-hydroxy-5-methoxybenzoate + H+ + S-adenosyl-L-homocysteine in the mitochondrion. 3-hexaprenyl-4,5-dihydroxybenzoate O-methyltransferase;3-all trans-hexaprenyl-4,5-dihydroxybenzoate O-methyltransferase (EC 2.1.1.114), encoded by KAI7840350.1.
Subsystem: ubiquinol-6 biosynthesis from 4-aminobenzoate (yeast)

- 3-all trans-hexaprenyl-4,5-dihydroxybenzoate + S-adenosyl-L-methionine => 3-all trans-hexaprenyl-4-hydroxy-5-methoxybenzoate + H+ + S-adenosyl-L-homocysteine in the mitochondrion. 3-hexaprenyl-4,5-dihydroxybenzoate O-methyltransferase;3-all trans-hexaprenyl-4,5-dihydroxybenzoate O-methyltransferase (EC 2.1.1.114), encoded by KAI7840350.1.
- all-trans-hexaprenyl diphosphate + 4-hydroxybenzoate => 3-hexaprenyl-4-hydroxybenzoate + diphosphate in the endoplasmicReticulum. para-hydroxybenzoate:hexaprenyl-diphosphate hexaprenyltransferase (EC 2.5.1.39), encoded by KAI7844803.1.
Subsystem: ubiquinol-6 biosynthesis from 4-hydroxybenzoate (eukaryotic)

- 3-all trans-hexaprenyl-4,5-dihydroxybenzoate + S-adenosyl-L-methionine => 3-all trans-hexaprenyl-4-hydroxy-5-methoxybenzoate + H+ + S-adenosyl-L-homocysteine in the mitochondrion. 3-hexaprenyl-4,5-dihydroxybenzoate O-methyltransferase;3-all trans-hexaprenyl-4,5-dihydroxybenzoate O-methyltransferase (EC 2.1.1.114), encoded by KAI7840350.1.
Subsystem: ubiquinol-6 bypass biosynthesis (eukaryotic)

- 3'-ketolactose + H2O => 3-keto-beta-D-galactose + Glucopyranose in the cytoplasm. 3-ketolactose hydrolase, encoded by KAI7835592.1.
Subsystem: lactose degradation II

- H2O + 3 ATP + L-2-aminoadipate + L-cysteine + L-valine => N-[(5S)-5-amino-5-carboxypentanoyl]-L-cysteinyl-D-valine + 3 H+ + 3 diphosphate + 3 AMP in the endoplasmicReticulum. delta-(L-alpha-aminoadipyl)-L-cysteinyl-D-valine synthetase (EC 6.3.2.26), encoded by KAI7835888.1.
Subsystem: isopenicillin N biosynthesis

- 2 H+ + NADPH + (2S)-eriodictyol => luteoforol + NADP+ in the endoplasmicReticulum. eriodictyol 4-reductase (cv Pirat);eriodictyol 4-reductase (cv sm);eriodictoyl 4-reductase (EC 1.1.1.234), encoded by KAI7843560.1.
Subsystem: luteolinidin 5-O-glucoside biosynthesis

- ATP + 2 H+ + selenate => adenosine 5'-phosphoselenate + diphosphate in the mitochondrion. selenate adenylyltransferase (EC 2.7.7.4), encoded by KAI7837374.1 or KAI7842613.1.
- 4 glutathione + selenite + 2 H+ => selenodiglutathione + 3 H2O + glutathione disulfide in the cytoplasm. Painter reaction, no gene assigned.
Subsystem: selenate reduction

- cis-coumarinic acid-beta-D-glucoside + H2O => coumarinate + Glucopyranose in the cytoplasm. coumarinic acid glucoside beta-glucosidase (EC 3.2.1.21), encoded by KAI7837513.1 or KAI7841512.1 or KAI7841916.1 or KAI7839664.1 or KAI7836464.1 or KAI7836814.1.
Subsystem: coumarin biosynthesis (via 2-coumarate)

- (+)-dihydromyricetin + 2 H+ + NADPH => (2R,3S,4S)-leucodelphinidin + NADP+ in the endoplasmicReticulum. (+)-dihydromyricetin 4-reductase (EC 1.1.1.219), encoded by KAI7843560.1.
Subsystem: leucodelphinidin biosynthesis

- 2 cob(I)yrinate a,c-diamide-[corrinoid adenosyltranferase] + 2 ATP => 2 adenosyl-cob(III)yrinate a,c-diamide + 2 triphosphate + 2 Corrinoid-Adenosyltransferases in the endoplasmicReticulum. ATP:cob(I)yrinic acid-a,c-diamide Cobeta-adenosyltransferase, encoded by KAI7843305.1.
Subsystem: adenosylcobinamide-GDP biosynthesis from cobyrinate a,c-diamide

- 2-chloro-cis-dienelactone + H2O => 2-chloromaleylacetate + H+ in the mitochondrion. 2-chloro-cis-dienelactone hydrolase (EC 3.1.1.45), encoded by KAI7843793.1.
Subsystem: 3,5-dichlorocatechol degradation

- acrylamide + H2O => acrylate + ammonium in the cytoplasm. amidase;acrylamide amidase (EC 3.5.1.4), encoded by KAI7836709.1 or KAI7839845.1 or KAI7841639.1.
Subsystem: acrylonitrile degradation I

- CPD-1084 + NAD+ + H2O => CPD-12443 + NADH + 2 H+ in the cytoplasm. perillyl aldehyde dehydrogenase (EC 1.2.1.3), encoded by KAI7838277.1 or KAI7843054.1 or KAI7843680.1 or KAI7845087.1.
Subsystem: limonene degradation IV (anaerobic)

- (3S)-2,3-epoxy-2,3-dihydrosqualene => lupeol in the endoplasmicReticulum. lupeol synthase (EC 5.4.99.41), encoded by KAI7837939.1.
Subsystem: lupeol biosynthesis

- (3S)-2,3-epoxy-2,3-dihydrosqualene => beta-amyrin in the endoplasmicReticulum. beta-amyrin synthase (EC 5.4.99.39), encoded by KAI7837939.1.
Subsystem: avenacin A-1 biosynthesis

- (3S)-2,3-epoxy-2,3-dihydrosqualene => beta-amyrin in the endoplasmicReticulum. beta-amyrin synthase (EC 5.4.99.39), encoded by KAI7837939.1.
Subsystem: ginsenosides biosynthesis

- (3S)-2,3-epoxy-2,3-dihydrosqualene => beta-amyrin in the endoplasmicReticulum. beta-amyrin synthase (EC 5.4.99.39), encoded by KAI7837939.1.
Subsystem: glycyrrhetinate biosynthesis

- (3S)-2,3-epoxy-2,3-dihydrosqualene => beta-amyrin in the endoplasmicReticulum. beta-amyrin synthase (EC 5.4.99.39), encoded by KAI7837939.1.
Subsystem: oleanolate biosynthesis

- (3S)-2,3-epoxy-2,3-dihydrosqualene => beta-amyrin in the endoplasmicReticulum. beta-amyrin synthase (EC 5.4.99.39), encoded by KAI7837939.1.
Subsystem: soybean saponin I biosynthesis

- (3S)-2,3-epoxy-2,3-dihydrosqualene => alpha-amyrin in the endoplasmicReticulum. alpha-amyrin synthase (EC 5.4.99.40), encoded by KAI7837939.1.
Subsystem: alpha-amyrin biosynthesis

- (2S)-naringenin + H+ + NADPH => apiforol + NADP+ in the endoplasmicReticulum. naringenin 4-reductase (cv sm);naringenin 4-reductase (cv Pirat) (EC 1.1.1.234), encoded by KAI7843560.1.
Subsystem: apigeninidin 5-O-glucoside biosynthesis

- 2,5-dichloro-trans-dienelactone + H2O => 2,5-dichloromaleylacetate + H+ in the mitochondrion. 2,5-dichloro-trans-dienelactone hydrolase (EC 3.1.1.45), encoded by KAI7843793.1.
Subsystem: 3,4,6-trichlorocatechol degradation

- trans-dienelactone + H2O => 2-maleylacetate + H+ in the mitochondrion. trans-4-carboxymethylenebut-2-en-4-olide lactonohydrolase;trans-dienelactone hydrolase (EC 3.1.1.45), encoded by KAI7843793.1.
Subsystem: 3-chlorocatechol degradation I (ortho)

- 4-methylsalicylate + NADH + oxygen + 2 H+ => 4-methylcatechol + CO2 + NAD+ + H2O in the cytoplasm. 4-methylsalicylate 1-hydroxylase (EC 1.14.13.1), encoded by KAI7839966.1.
Subsystem: methylsalicylate degradation

- 5678-TETRAHYDROPTERIDINE + L-phenylalanine + oxygen => 4a-Hydroxytetrahydroopteridines + L-tyrosine in the mitochondrion. phenylalanine hydroxylase;phenylalanine 4-monooxygenase (EC 1.14.16.1), encoded by KAI7840231.1.
Subsystem: L-phenylalanine degradation I (aerobic)

- 5678-TETRAHYDROPTERIDINE + L-phenylalanine + oxygen => 4a-Hydroxytetrahydroopteridines + L-tyrosine in the mitochondrion. phenylalanine hydroxylase;phenylalanine 4-monooxygenase (EC 1.14.16.1), encoded by KAI7840231.1.
Subsystem: L-tyrosine biosynthesis IV

- 5678-TETRAHYDROPTERIDINE + oxygen + L-tyrosine => 4a-Hydroxytetrahydroopteridines + L-dopa in the mitochondrion. tyrosine 3-monooxygenase (EC 1.14.16.2), encoded by KAI7840231.1.
Subsystem: rosmarinic acid biosynthesis II

- lathosterol + 2 FERROCYTOCHROME-B5 + 2 H+ + oxygen => 7-dehydrocholesterol + 2 FERRICYTOCHROME-B5 + 2 H2O in the endoplasmicReticulum. 5alpha-cholest-7-en-3beta-ol,NAD(P)H:oxygen 5-oxidoreductase;lathosterol 5(6)-desaturase (EC 1.14.19.20), encoded by KAI7844913.1.
Subsystem: cholesterol biosynthesis (plants)

- acetyl-CoA + 3 malonyl-CoA + NADPH + 3 H+ => 3 CO2 + 4 coenzyme A + 6-methylsalicylate + NADP+ + H2O in the cytoplasm. 6-methylsalicylate synthase (EC 2.3.1.165), encoded by (KAI7839836.1 and KAI7841988.1 and KAI7841989.1) or KAI7844434.1.
Subsystem: patulin biosynthesis

- 4-hydroxybenzoate + all-trans-nonaprenyl diphosphate => 3-nonaprenyl-4-hydroxybenzoate + diphosphate in the endoplasmicReticulum. 4-hydroxybenzoate-polyprenyltransferase;4-hydroxybenzoate polyprenyl diphosphate transferase;4-hydroxybenzoate-nonaprenyl transferase (EC 2.5.1.39), encoded by KAI7844803.1.
Subsystem: ubiquinol-9 biosynthesis (eukaryotic)

- 4-hydroxybenzoate + all-trans-nonaprenyl diphosphate => 3-nonaprenyl-4-hydroxybenzoate + diphosphate in the endoplasmicReticulum. 4-hydroxybenzoate-polyprenyltransferase;4-hydroxybenzoate polyprenyl diphosphate transferase;4-hydroxybenzoate-nonaprenyl transferase (EC 2.5.1.39), encoded by KAI7844803.1.
Subsystem: ubiquinol-9 biosynthesis (prokaryotic)

- O-phospho-L-serine + hydrogen sulfide => phosphate + L-cysteine in the chloroplast. O-phosphoserine sulfhydrylase (EC 2.5.1.65), encoded by KAI7845595.1 or KAI7844831.1 or KAI7838295.1 or KAI7835790.1 or KAI7840072.1 or KAI7843704.1.
Subsystem: L-cysteine biosynthesis IX (Trichomonas vaginalis)

- O-phospho-L-serine + hydrogen sulfide => phosphate + L-cysteine in the chloroplast. O-phosphoserine sulfhydrylase (EC 2.5.1.65), encoded by KAI7845595.1 or KAI7844831.1 or KAI7838295.1 or KAI7835790.1 or KAI7840072.1 or KAI7843704.1.
Subsystem: L-cysteine biosynthesis VIII (Thermococcus kodakarensis)

- 3-OH-Anthocyanidins + 2 NADH-P-OR-NOP + H+ => CPD-10414 + 2 NAD-P-OR-NOP in the cytoplasm. anthocyanidin reductase (EC 1.3.1.77), encoded by KAI7838215.1.
Subsystem: proanthocyanidins biosynthesis from flavanols

- NADP+ + sinapaldehyde + H2O => NADPH + sinapate + 2 H+ in the cytoplasm. sinapaldehyde:NAD(P)+ oxidoreductase, encoded by KAI7838277.1 or KAI7843054.1 or KAI7845087.1.
- H2O + NAD-P-OR-NOP + coniferaldehyde => 2 H+ + NADH-P-OR-NOP + ferulate in the mitochondrion. coniferaldehyde:NAD(P)+ oxidoreductase_mitochondrion (EC 1.2.1.68), encoded by KAI7838277.1 or KAI7843054.1 or KAI7845087.1.
Subsystem: ferulate and sinapate biosynthesis

- delta-carotene => epsilon-carotene in the chloroplast. delta-carotene epsilon-cyclase (EC 5.5.1.18), encoded by KAI7843886.1 or KAI7843885.1.
Subsystem: lactucaxanthin biosynthesis

- 3-hydroxy-3-(4-methylpent-3-en-1-yl)glutaryl-CoA => 7-methyl-3-oxooct-6-enoyl-CoA + acetate in the endoplasmicReticulum. 3-hydroxy-3-isohexenylglutaryl-CoA lyase (EC 4.1.3.26), encoded by KAI7844544.1.
Subsystem: cis-genanyl-CoA degradation

- NAD+ + H2O + (2E,6E)-farnesal => (2E,6E)-farnesoate + NADH + 2 H+ in the cytoplasm. farnesal dehydrogenase;farnesal aldehyde (EC 1.2.1.94), encoded by KAI7838277.1 or KAI7843054.1 or KAI7843680.1 or KAI7845087.1.
Subsystem: juvenile hormone III biosynthesis I

- NAD+ + H2O + (2E,6E)-farnesal => (2E,6E)-farnesoate + NADH + 2 H+ in the cytoplasm. farnesal dehydrogenase;farnesal aldehyde (EC 1.2.1.94), encoded by KAI7838277.1 or KAI7843054.1 or KAI7843680.1 or KAI7845087.1.
Subsystem: juvenile hormone III biosynthesis II

- cadaverine + S-adenosyl 3-(methylsulfanyl)propylamine => aminopropylcadaverine + H+ + S-methyl-5'-thioadenosine in the cytoplasm. aminopropylcadaverine synthase, encoded by KAI7844688.1.
Subsystem: aminopropylcadaverine biosynthesis

- (R)-3-(phenyl)lactoyl-CoA + tropine => coenzyme A + littorine in the cytoplasm. tropine acyltransferase (EC 2.3.1.185), encoded by KAI7836241.1.
Subsystem: hyoscyamine and scopolamine biosynthesis

- (R)-3-(phenyl)lactoyl-CoA + tropine => coenzyme A + littorine in the cytoplasm. tropine acyltransferase (EC 2.3.1.185), encoded by KAI7836241.1.
Subsystem: superpathway of hyoscyamine and scopolamine biosynthesis

- 3-chloro-2-methyl-dienelactone + H2O => 3-chloro-2-methyl-maleylacetate + H+ in the mitochondrion. 3-chloro-2-methyl-dienelactone hydrolase, encoded by KAI7843793.1.
Subsystem: 2,4-dichlorotoluene degradation

- 3 isopentenyl diphosphate + (2E,6E)-farnesyl diphosphate => 3 diphosphate + all-trans-hexaprenyl diphosphate in the mitochondrion. hexaprenyl diphosphate synthase;hexaprenyl-diphosphate synthase (EC 2.5.1.83), encoded by KAI7838536.1.
Subsystem: hexaprenyl diphosphate biosynthesis

- 7 isopentenyl diphosphate + geranyl diphosphate => all-trans-nonaprenyl diphosphate + 7 diphosphate in the chloroplast. solanesyl diphosphate synthase (EC 2.5.1.84), encoded by KAI7837450.1.
Subsystem: nonaprenyl diphosphate biosynthesis I

- H+ + NADPH + 3-oxopropanoate => NADP+ + 3-hydroxypropanoate in the chloroplast. malonic semialdehyde reductase;malonate semialdehyde reductase;3-hydroxypropionate:NADP+ oxidoreductase (EC 1.1.1.298), encoded by KAI7841898.1.
Subsystem: uracil degradation III

- (3S)-2,3-epoxy-2,3-dihydrosqualene => parkeol in the endoplasmicReticulum. parkeol synthase (EC 5.4.99.47), encoded by KAI7837939.1.
Subsystem: parkeol biosynthesis

- N-acetyl-alpha-D-galactosamine 1-phosphate + UTP + H+ => UDP-N-acetyl-alpha-D-galactosamine + diphosphate in the cytoplasm. UDP-N-acetylgalactosamine diphosphorylase (EC 2.7.7.83), encoded by KAI7840151.1.
- D-glucopyranose-6-phosphate => 6-O-phosphonato-beta-D-fructofuranose in the cytoplasm. glucose-6-phosphate isomerase;phosphoglucose isomerase;phosphohexose isomerase;glucose 6-phosphate isomerase;Glucose-6-phosphate isomerase (EC 5.3.1.9), encoded by KAI7835527.1 and KAI7837397.1. Closed in the default model.
Subsystem: UDP-N-acetyl-D-galactosamine biosynthesis III

- preQ1 + Guanine34-in-tRNAs => tRNA-with-7-aminomethyl-7-deazaguanine + guanine in the mitochondrion. preQ1 tRNA-ribosyltransferase;tRNA-guanine transglycosylase (EC 2.4.2.29), encoded by KAI7843895.1.
Subsystem: queuosine biosynthesis I (de novo)

- preQ1 + Guanine34-in-tRNAs => tRNA-with-7-aminomethyl-7-deazaguanine + guanine in the mitochondrion. preQ1 tRNA-ribosyltransferase;tRNA-guanine transglycosylase (EC 2.4.2.29), encoded by KAI7843895.1.
Subsystem: queuosine biosynthesis III (queuosine salvage)

- 6-hydroxytryprostatin B + S-adenosyl-L-methionine => S-adenosyl-L-homocysteine + tryprostatin A + H+ in the cytoplasm. 6-hydroxytryprostatin B O-methyltransferase (EC 2.1.1.293), encoded by KAI7839004.1.
Subsystem: fumitremorgin C biosynthesis

- dopaquinone => leucodopachrome + H+ in the cytoplasm. rxn11972, no gene assigned.
- leucodopachrome + dopaquinone => L-dopa + L-dopachrome in the cytoplasm. rxn02609, no gene assigned.
Subsystem: L-dopa and L-dopachrome biosynthesis

- L-dopachrome + H+ => CO2 + 5,6-dihydroxyindole in the cytoplasm. L-Dopachrome:oxygen oxidoreductase, no gene assigned.
Subsystem: eumelanin biosynthesis

- 1,6,6-trimethyl-2,7-dioxobicyclo-(3,2,2)nonan-3-one => 4,5-dihydro-5,5-dimethyl-4-(3-oxobutyl)furan-2(3H)-one in the cytoplasm. rxn11611, no gene assigned.
Subsystem: 1,8-cineole degradation

- 7-O-acetylsalutaridinol => acetate + thebaine + H+ in the cytoplasm. thebaine synthase (EC 4.2.99.24), no gene assigned.
Subsystem: morphine biosynthesis

- (3R,6R)-1,3,4,6-tetrachlorocyclohexa-1,4-diene => 1,2,4-trichlorobenzene + chloride + H+ in the cytoplasm. rxn03779, no gene assigned.
- (1S,4R)-2,4,5-trichloro-2,5-cyclohexadiene-1-diol => 2,5-dichlorophenol + chloride + 2 H+ in the cytoplasm. rxn03780, no gene assigned.
Subsystem: gamma-hexachlorocyclohexane degradation

- 16-epivellosimine => vellosimine in the cytoplasm. rxn04059, no gene assigned.
- H+ + perakine + NADPH => raucaffrinoline + NADP+ in the lysosomeVacuole. perakine reductase_lysosomeVacuole (EC 1.1.1.317), encoded by KAI7846104.1 or KAI7846115.1.
Subsystem: ajmaline and sarpagine biosynthesis

- 2-aminoprop-2-enoate + H2O => ammonium + pyruvate in the cytoplasm. 2-Aminoacrylate aminohydrolase, no gene assigned.
Subsystem: (Z)-phenylmethanethial S-oxide biosynthesis

- 2-aminoprop-2-enoate + H2O => ammonium + pyruvate in the cytoplasm. 2-Aminoacrylate aminohydrolase, no gene assigned.
Subsystem: alliin metabolism

- 2-aminoprop-2-enoate + H2O => ammonium + pyruvate in the cytoplasm. 2-Aminoacrylate aminohydrolase, no gene assigned.
Subsystem: ethiin metabolism

- 2-aminoprop-2-enoate + H2O => ammonium + pyruvate in the cytoplasm. 2-Aminoacrylate aminohydrolase, no gene assigned.
Subsystem: methiin metabolism

- 2-aminoprop-2-enoate + H2O => ammonium + pyruvate in the cytoplasm. 2-Aminoacrylate aminohydrolase, no gene assigned.
Subsystem: propanethial S-oxide biosynthesis

- betalamate + cyclo-dopa glucuronosyl glucoside + 2 H+ => amaranthin + H2O in the cytoplasm. R08818, no gene assigned.
Subsystem: amaranthin biosynthesis

- dopamine quinone + Donor-H2 => Acceptor + 2-descarboxy-cyclo-dopa + H+ in the cytoplasm. R08833, no gene assigned.
- Acceptor + betalamate + 2-descarboxy-cyclo-dopa + H+ => 2-descarboxy-betanidin + Donor-H2 + H2O in the cytoplasm. R08834, no gene assigned.
Subsystem: betacyanin biosynthesis (via dopamine)

- (4S)-7-hydroxy-4-isoprenyl-7-methyl-2-oxo-oxepanone => (3S)-3-isopropenyl-6-oxoheptanoate + H+ in the cytoplasm. R09391, no gene assigned.
Subsystem: limonene degradation II (L-limonene)

- (4R)-7-hydroxy-4-isoprenyl-7-methyl-2-oxo-oxepanone => (3R)-3-isopropenyl-6-oxoheptanoate + H+ in the cytoplasm. RXN-9417, no gene assigned.
Subsystem: limonene degradation I (D-limonene)

- 9alpha-hydroxyandrosta-1,4-diene-3,17-dione => 3-hydroxy-9,10-secoandrosta-1,3,5(10)-triene-9,17-dione in the cytoplasm. R09885, no gene assigned.
- ATP + coenzyme A + 3-[(3aS,4S,7aS)-7a-methyl-1,5-dioxo-octahydro-1H-inden-4-yl]propanoate => AMP + diphosphate + 3-[(3aS,4S,7aS)-7a-methyl-1,5-dioxo-octahydro-1H-inden-4-yl]propanoyl-CoA in the chloroplast. acyl-CoA synthetase;3-[(3aS,4S,7aS)-7a-methyl-1,5-dioxo-octahydro-1H-inden-4-yl]propanoyl:CoA ligase_chloroplast (EC 6.2.1.41), encoded by KAI7846029.1 or KAI7843215.1.
Subsystem: androstenedione degradation

- (1E,2S)-2-methylbutanal oxime => (1Z,2S)-2-methylbutanal oxime in the cytoplasm. 2-methylbutanal oxime cis-trans isomerase, no gene assigned.
Subsystem: lotaustralin biosynthesis

- (E)-2-methylpropanal-oxime => (Z)-2-methylpropanal-oxime in the cytoplasm. 2-methylpropanal-oxime cis-trans isomerase, no gene assigned.
Subsystem: linamarin biosynthesis

- (E)-phenylacetaldehyde oxime => (Z)-phenylacetaldehyde oxime in the cytoplasm. RXN-12065, no gene assigned.
Subsystem: prunasin and amygdalin biosynthesis

- formaldehyde + mycothiol => S-(hydroxymethyl)mycothiol in the cytoplasm. RXN-6581, no gene assigned.
Subsystem: formaldehyde oxidation III (mycothiol-dependent)

- furan-2,5-dicarbaldehyde + H2O => 5-(dihydroxymethyl)furan-2-carbaldehyde in the cytoplasm. RXN-15852, no gene assigned.
Subsystem: 5-hydroxymethylfurfural degradation

- 2-aminoprop-2-enoate => 2-iminopropanoate in the cytoplasm. RXN-15124, no gene assigned.
Subsystem: L-cysteine degradation II

- 2-aminoprop-2-enoate => 2-iminopropanoate in the cytoplasm. RXN-15124, no gene assigned.
Subsystem: L-serine degradation

- 2-aminoprop-2-enoate => 2-iminopropanoate in the cytoplasm. RXN-15124, no gene assigned.
Subsystem: L-tryptophan degradation II (via pyruvate)

- 2-aminoprop-2-enoate => 2-iminopropanoate in the cytoplasm. RXN-15124, no gene assigned.
Subsystem: felinine and 3-methyl-3-sulfanylbutan-1-ol biosynthesis

- 5,10-dihydrophenazine + oxygen => phenazine + hydrogen peroxide in the cytoplasm. RXN-17696, no gene assigned.
Subsystem: phenazine-1-carboxylate biosynthesis

- chorismate + ammonia => H2O + anthranilate + pyruvate in the chloroplast. chorismate pyruvate-lyase (amino-accepting; anthranilate-forming), encoded by KAI7840842.1 and KAI7843038.1.
Subsystem: Phenylalanine, tyrosine and tryptophan biosynthesis

- NAD+ + (R)-glycerate => NADH + H+ + hydroxypyruvate in the cytoplasm. D-Glycerate:NAD+ 2-oxidoreductase, encoded by KAI7845833.1.
Subsystem: Glyoxylate and dicarboxylate metabolism

- NAD+ + (R)-glycerate => NADH + H+ + hydroxypyruvate in the cytoplasm. D-Glycerate:NAD+ 2-oxidoreductase, encoded by KAI7845833.1.
Subsystem: Methane metabolism

- Cholesterol ester + H2O => cholesterol + Fatty acid in the mitochondrion. cholesterol ester acylhydrolase, encoded by KAI7838318.1 or KAI7841938.1 or KAI7838584.1 or KAI7844766.1 or KAI7838626.1.
- 2 Ferricytochrome b5 + ergosta-5,7,24(28)-trien-3beta-ol + 2 H2O => 2 Ferrocytochrome b5 + episterol + 2 H+ + oxygen in the endoplasmicReticulum. episterol,ferrocytochrome b5:oxygen oxidoreductase 5,6-dehydrogenating, encoded by KAI7844913.1.
Subsystem: Steroid biosynthesis

- (5-L-Glutamyl)-peptide + taurine => Peptide + 5-L-Glutamyl-taurine in the mitochondrion. (5-L-glutamyl)-peptide:taurine 5-glutamyltransferase, encoded by KAI7838520.1.
Subsystem: Taurine and hypotaurine metabolism

- L-homoserine + NAD+ => L-aspartate 4-semialdehyde + NADH + H+ in the cytoplasm. L-Homoserine:NAD+ oxidoreductase, encoded by KAI7842466.1 or KAI7836463.1 or KAI7842465.1.
Subsystem: Lysine biosynthesis

- glutaryl-CoA + FAD => crotonyl-CoA + CO2 + FADH2 in the peroxisome. glutaryl-CoA:electron-transfer flavoprotein 2,3-oxidoreductase (decarboxylating), encoded by KAI7841971.1.
- Fatty acid + [Reduced NADPH---hemoprotein reductase] + oxygen => [Oxidized NADPH---hemoprotein reductase] + alpha-Hydroxy fatty acid + H2O in the cytoplasm. fatty acid,reduced-flaboprotein:oxygen oxidoreductase (RH-hydroxylating or -epoxidizing), encoded by KAI7836192.1 or KAI7836525.1 or KAI7840338.1 or KAI7841917.1.
Subsystem: Fatty acid degradation

- N-[(R)-pantothenoyl]-L-cysteine + ATP => (R)-4'-phosphopantothenoyl-L-cysteine + ADP in the cytoplasm. ATP:pantothenate 4'-phosphotransferase, encoded by KAI7844383.1.
Subsystem: Pantothenate and CoA biosynthesis

- 1-methylxanthine + oxygen + H2O => 1-methylurate + hydrogen peroxide in the cytoplasm. 1-methylxanthine:oxygen oxidoreductase, encoded by KAI7844612.1.
Subsystem: Caffeine metabolism

- Long-chain acyl-CoA + 2 H+ + 2 NADPH => Primary alcohol + 2 NADP+ + coenzyme A in the endoplasmicReticulum. long-chain-primary-alcohol:NADP+ oxidoreductase (CoA-acylating), encoded by KAI7841576.1.
Subsystem: Cutin, suberine and wax biosynthesis

- 3-phosphonopyruvate + H2O + acetyl-CoA => (R)-2-(Phosphonomethyl)malate + coenzyme A in the endoplasmicReticulum. acetyl-CoA:3-phosphonopyruvate C-acetyltransferase, encoded by KAI7837939.1.
Subsystem: Phosphonate and phosphinate metabolism

- 3-dehydroshikimate + NADP+ => 3,5-Dehydroshikimate + NADPH + H+ in the cytoplasm. R12885, encoded by KAI7844252.1.
- 3,5-Dehydroshikimate => Gallate in the cytoplasm. R12886, no gene assigned.
Subsystem: Biosynthesis of various plant secondary metabolites

- H2O + prenyl diphosphate => Dimethylallyl phosphate + phosphoric acid in the cytoplasm. prenyl diphosphate diphosphate phosphohydrolase, encoded by KAI7840091.1.
- prenol + ATP => Dimethylallyl phosphate + ADP in the cytoplasm. R12897, encoded by KAI7844450.1.
Subsystem: Riboflavin metabolism

- genistin + H2O => genistein + beta-D-glucopyranose in the cytoplasm. genistein 7-O-beta-D-glucoside glucohydrolase, encoded by KAI7837513.1 or KAI7841512.1 or KAI7841916.1 or KAI7839664.1 or KAI7836464.1 or KAI7836814.1.
Subsystem: Degradation of flavonoids

- 4-(2'-carboxyphenyl)-4-oxobutyryl-CoA => Spirodilactone + coenzyme A in the cytoplasm. rxn03755, no gene assigned.
Subsystem: Ubiquinone and other terpenoid-quinone biosynthesis

- 4 4-hydroxylamino-2,6-dinitrotoluene + oxygen => 2 2,2',6,6'-Tetranitro-4,4'-azoxytoluene + 4 H2O in the cytoplasm. rxn11690, no gene assigned.
Subsystem: Nitrotoluene degradation

- formate => TCE epoxide in the cytoplasm. R09145, no gene assigned.
- TCE epoxide => glyoxylate in the cytoplasm. R09144, no gene assigned.
Subsystem: Chloroalkane and chloroalkene degradation

- acetyl-CoA + 9 malonyl-CoA + 14 NADPH + 22 H+ => 9 CO2 + 10 coenzyme A + 14 NADP+ + 8 H2O + arachidonate in the cytoplasm. arachidonate synthase, no gene assigned.
Subsystem: arachidonate biosynthesis II (bacteria)